Organism: Alicyclobacillus hesperidum. Proteins placed by automatic annotation (unreviewed entries).

Sub-pathway: D-ribose 5-phosphate from D-ribulose 5-phosphate (non-oxidative stage)
Step 1 of 1: ribose-5-phosphate isomerase (EC 5.3.1.6). Genes: rpiA (SAMN04489725_105177, A0A1H2TCX0)
  aldehydo-D-ribose 5-phosphate = D-ribulose 5-phosphate [RHEA:14657]

Sub-pathway: D-glyceraldehyde 3-phosphate and beta-D-fructose 6-phosphate from D-ribose 5-phosphate and D-xylulose 5-phosphate (non-oxidative stage)
Step 2 of 3: transaldolase (EC 2.2.1.2). Genes: tal (SAMN04489725_1196, A0A1H2X8B5)
  D-sedoheptulose 7-phosphate + D-glyceraldehyde 3-phosphate = D-erythrose 4-phosphate + beta-D-fructose 6-phosphate [RHEA:17053]

Sub-pathway: D-ribulose 5-phosphate from D-glucose 6-phosphate (oxidative stage)
Step 1 of 3: glucose-6-phosphate dehydrogenase (NADP(+)) (EC 1.1.1.49); glucose-6-phosphate dehydrogenase [NAD(P)(+)] (EC 1.1.1.363). Genes: zwf (SAMN04489725_11555, A0A1H2WJF5)
  D-glucose 6-phosphate + NADP(+) = 6-phospho-D-glucono-1,5-lactone + NADPH + H(+) [RHEA:15841]
Step 3 of 3: phosphogluconate dehydrogenase (NADP(+)-dependent, decarboxylating) (EC 1.1.1.44). Genes: SAMN04489725_106154 (A0A1H2TVC1)
  6-phospho-D-gluconate + NADP(+) = D-ribulose 5-phosphate + CO2 + NADPH [RHEA:10116]

Pathway: pentose phosphate pathway (carbohydrate degradation) in Alicyclobacillus hesperidum.
